Propanoyl-CoA degradation in Echinococcus multilocularis

Class: Metabolic intermediate metabolism. Proteins placed by automatic annotation (unreviewed entries).

Sub-pathway: succinyl-CoA from propanoyl-CoA
Step 1 of 3: propionyl-CoA carboxylase (EC 6.4.1.3). Genes: EmuJ_000534100 (A0A068Y029)
  propanoyl-CoA + hydrogencarbonate + ATP = (S)-methylmalonyl-CoA + ADP + phosphate + H(+) [RHEA:23720]
